Valine, leucine and isoleucine biosynthesis in unclassified Anaeroplasmataceae (metagenomic species pangenome msp_1389)
Subsystem of Gut microbiome atlas model msp_1389, a genome-scale metabolic model of unclassified Anaeroplasmataceae (metagenomic species pangenome msp_1389). It holds 4 reactions.
The model file names no subsystems; reactions are grouped by the subsystem or pathway that their identifiers have in BiGG, VMH, KEGG or MetaCyc, so a group may be only a fragment of its pathway.

- H2O + Acetyl-CoA + 3-Methyl-2-oxobutanoate => CoA + H+ + 2-Isopropylmalate in the cytosol. 3-Carboxy-3-hydroxy-4-methylpentanoate 3-methyl-2-oxobutanoate-lyase (EC 2.3.3.13, 4.1.3.12), no gene assigned.
- NADPH + H+ + 2-Oxo-3-hydroxyisovalerate => NADP + 2,3-Dihydroxy-isovalerate in the cytosol. (R)-2,3-Dihydroxy-3-methylbutanoate:NADP+ oxidoreductase (EC 1.1.1.86), no gene assigned.
- 2-Aceto-2-hydroxybutanoate <=> (R)-3-Hydroxy-3-methyl-2-oxopentanoate in the cytosol. (S)-2-Aceto-2-hydroxybutanoate:NADP+ oxidoreductase (isomerizing) (EC 1.1.1.86, 5.4.99.3), no gene assigned.
- NADPH + H+ + (R)-3-Hydroxy-3-methyl-2-oxopentanoate => NADP + 2,3-Dihydroxy-3-methylvalerate in the cytosol. (R)-2,3-Dihydroxy-3-methylpentanoate:NADP+ oxidoreductase (EC 1.1.1.86), no gene assigned.